uracil degradation I (reductive)

Organism: Solanum lycopersicum
Source: TomatoCyc table of 20230103 (computationally predicted pathway/genome database)

Identifier: PWY-3982
Synonyms: β-alanine biosynthesis
Pathway class: β Alanine Biosynthesis; Uracil Degradation
Linked pathways: uracil -> pyrimidine deoxyribonucleosides degradation
Evidence in the reference record: computational

Summary (from the reference record of this pathway):
General Information: Pyrimidines can be catabolized through three different pathways. The best characterized is the reductive pathway (this pathway and thymine degradation(reductive)) in which pyrimidines are reduced toβ-amino acids, CO2 and ammonia. The pathway is found in mammals, microorganisms and plants [PMID 13428755, 13416173, 8650301]. The oxidative pathway is only found in a few bacterial species and has not been characterized nearly as well. In it uracil is converted to urea and malonate via barbiturate [PMID 12981104, 14955523]. A third pathway has recently been discovered in E. coli and other bacteria, but has not been characterized yet [PMID 16540542]. β-alanine is a central component of (R)-pantothenate and γ-butyrobetaine biosynthesis. In bacteria the synthesis of β-alanine occurs through the decarboxylation of L-aspartate. This route of biosynthesis however appears to be unique to prokaryotes and absent in eukaryotes. In several plants species as well as mammals β-alanine was shown to be derived from the degradation of uracil [PMID 8650301]. Radiotracer experiments in germinating grains of Triticum sativum and whole plants of Limonium latifolium showed that uracil can be efficiently converted to the β-alanine. Experiments in Arabidopsis plants indicate that pyrimidine degradation may play an important role in re-allocating nitrogen stored in pyrimidines to general nitrogen metabolism pathways under conditions of low nitrogen [PMID 19413687]. In Arabidopsis thaliana: In Arabidopsis thaliana, at least three different enzymes have been linked to this pathway based on mutant phenotypes. Mutant plants (pyd1, pyd2, and pyd3) have increased levels of uracil and decreased release of labeled CO2 from C14-labeled uracil [PMID 19413687]. Furthermore, pyd2 and pyd3 mutants cannot survive on uracil as their sole nitrogen source indicating that these two enzymes are required for uracil catabolism. pyd1 mutants can survive on uracil and have a higher fraction of labeled uracil metabolized than the other two mutants suggesting that another may catalyze the first reaction in the pathway or that an alternative route of uracil degradation that still includes the second and and third reactions shown in this pathway [PMID 19413687]. Transcripts of all three Arabidopsis genes associated with this pathway (PYD1, 2, and 3), are up-regulated by growth under low nitrogen conditions or in the presence of high levels of uracil [PMID 19413687]. Currently, very little is known about the sub-cellular compartmentation of this pathway. But, the finding that PYD1 localizes to the plastid, PYD2 to the secretory system, and PYD3 to the cytosol indicates that this degradation pathway may be associated with more than one organelle [PMID 19413687] and that various intermediates may need to be transported during the catabolic process.

Reactions in order:
1. uracil + NADPH + H+ => 5,6-dihydrouracil + NADP+ (EC 1.3.1.2; 1.3.1.2-RXN)
   no enzyme is linked to this step in the database
2. H2O + 5,6-dihydrouracil => H+ + 3-ureidopropanoate (EC 3.5.2.2; DIHYDROPYRIMIDINASE-RXN)
   enzyme: dihydropyrimidinase, encoded by Solyc02g044040.3, Solyc11g064920.2
3. 3-ureidopropanoate + H2O + 2 H+ => β-alanine + ammonium + CO2 (EC 3.5.1.6; BETA-UREIDOPROPIONASE-RXN)
   enzyme: β-ureidopropionase, encoded by Solyc10g047630.2

Genes (3): Solyc02g044040, Solyc11g064920, Solyc10g047630
